One subsystem of AGORA2 Lachnoanaerobaculum saburreum F0468, a genome-scale metabolic model of Lachnoanaerobaculum saburreum F0468, version 2.01: 3 reactions and 2 genes.
Reactions are grouped by the subsystem they have in other AGORA2 strains.

1. Alanyl Aminopeptidase (Cys-Gly), EC 3.4.11.1, 3.4.11.2, 3.4.11.23, 3.4.13.-, 3.4.13.18
   L-cysteinylglycine + H2O => L-cysteine + Glycine  (cytoplasm)
   Genes: HMPREF9970_RS06530

2. Gamma-glutamyltransferase, EC 2.3.2.2
   L-cysteinylglycine + L-glutamate => Reduced glutathione + H2O  (cytoplasm)

3. Glutathione Peroxidase, EC 1.11.1.9
   2 Reduced glutathione + Hydrogen peroxide => Oxidized glutathione + 2 H2O  (cytoplasm)
   Genes: HMPREF9970_RS09805

Genes: HMPREF9970_RS06530, HMPREF9970_RS09805

Subsystem: Glutathione metabolism